Ligand: LSR
Organism: Ovis aries

Receptors in cell-cell communication lists:
ACE2: listed by ConnectomeDB2025; inferred from the human pair; PMID 39443717